Vitamin B2 metabolism in Campylobacter gracilis RM3268
Subsystem of AGORA2 Campylobacter gracilis RM3268, a genome-scale metabolic model of Campylobacter gracilis RM3268, version 2.01. It holds 13 reactions and 16 genes.

1. 3,4-Dihydroxy-2-butanone-4-phosphate synthase (DB4PS), EC 4.1.99.12
   D-ribulose 5-phosphate(2-) => 3,4-dihydroxy-2-butanone 4-phosphate + Formate + H+  (cytosol)
   Genes: 553220.3.1888_6.peg
   MetaNetX MNXR26412

2. riboflavin synthase (RBFSa), EC 2.5.1.9
   4-(1-D-Ribitylamino)-5-aminouracil + 3,4-dihydroxy-2-butanone 4-phosphate => 6,7-Dimethyl-8-(1-D-ribityl)lumazine + 2 H2O + phosphate  (cytosol)
   Genes: 553220.3.1434_8.peg
   MetaNetX MNXR82301

3. riboflavin synthase (RBFSb), EC 2.5.1.9
   2 6,7-Dimethyl-8-(1-D-ribityl)lumazine => 4-(1-D-Ribitylamino)-5-aminouracil + Riboflavin  (cytosol)
   Genes: 553220.3.1824_10.peg
   MetaNetX MNXR84099

4. Riboflavin Kinase (RBFK), EC 2.7.1.26
   ATP + Riboflavin => ADP + FMN + H+  (cytosol)
   Genes: 553220.3.1729_17_19.peg
   KEGG R00549; MetaNetX MNXR103429

5. FMN Adenylyltransferase (FMNAT), EC 2.7.7.2
   ATP + FMN + H+ => FAD + Diphosphate  (cytosol)
   Genes: 553220.3.1729_17_19.peg
   Rhea 17240; KEGG R00161; MetaNetX MNXR95501

6. Ferroxidase (FERO), EC 1.16.3.1
   4 Fe2+ + 4 H+ + O2 => 4 Fe3+ + 2 H2O  (cytosol)
   Genes: g.2260.peg.1080
   MetaNetX MNXR2250

7. GTP cyclohydrolase II (GTPCII), EC 3.5.4.25
   GTP + 3 H2O => 2,5-Diamino-6-hydroxy-4-(5-phosphoribosylamino)-pyrimidine + Formate + 2 H+ + Diphosphate  (cytosol)
   Genes: 553220.3."1888_6.peg or 553220.3.2205".peg
   MetaNetX MNXR2835

8. diaminohydroxyphosphoribosylaminopyrimidine deaminase (DHPPDA), EC 3.5.4.26
   2,5-Diamino-6-hydroxy-4-(5-phosphoribosylamino)-pyrimidine + H2O + H+ => 5-Amino-6-(5-phosphoribosylamino)uracil + Ammonium  (cytosol)
   Genes: (g.2260.peg.413 or g.2260.peg.1198) and (g.2260.peg.1198 or g.2260.peg.413)
   MetaNetX MNXR82287

9. 5-amino-6-(5-phosphoribosylamino)uracil reductase (APRAUR), EC 1.1.1.193
   5-Amino-6-(5-phosphoribosylamino)uracil + H+ + NADPH => 5-Amino-6-(5-phosphoribitylamino)uracil + NADP+  (cytosol)
   Genes: 553220.3."177_2_5.peg or 553220.3.2066_2_5".peg
   MetaNetX MNXR745

10. pyrimidine phosphatase (PMDPHT), EC 3.1.3.-
   5-Amino-6-(5-phosphoribitylamino)uracil + H2O => 4-(1-D-Ribitylamino)-5-aminouracil + phosphate  (cytosol)
   MetaNetX MNXR4352

11. GTP cyclohydrolase II (25drapp) (GTPCII2), EC 3.5.4.25
   GTP + 3 H2O => 2,5-Diamino-6-(ribosylamino)-4-(3H)-pyrimidinone 5-phosphate + Formate + 2 H+ + Diphosphate  (cytosol)
   Genes: 553220.3.peg.1888 or 553220.3.peg.2205

12. diaminohydroxyphosphoribosylaminopryrimidine deaminase (25drapp) (DHPPDA2), EC 3.5.4.26
   2,5-Diamino-6-(ribosylamino)-4-(3H)-pyrimidinone 5-phosphate + H2O + H+ => 5-Amino-6-(5-phosphoribosylamino)uracil + Ammonium  (cytosol)
   Genes: 553220.3."177_2_5.peg or 553220.3.2066_2_5.peg or 553220.3.560_4".peg

13. GTP diphosphokinase (GTPDPK), EC 2.7.6.5
   ATP + GTP => AMP + Guanosine 3-diphosphate 5-triphosphate + H+  (cytosol)
   Genes: g.2260.peg.1907
   MetaNetX MNXR69192

Genes: 553220.3."177_2_5.peg, 553220.3.2066_2_5".peg, 553220.3.1888_6.peg, g.2260.peg.413, g.2260.peg.1198, 553220.3.2066_2_5.peg, 553220.3.560_4".peg, g.2260.peg.1080, 553220.3.1729_17_19.peg, 553220.3."1888_6.peg, 553220.3.2205".peg, 553220.3.peg.1888, 553220.3.peg.2205, g.2260.peg.1907, 553220.3.1434_8.peg, 553220.3.1824_10.peg